Organism: Egretta garzetta. Proteins placed by automatic annotation (unreviewed entries).

Member: aldose 1-epimerase (EC 5.1.3.3). Genes: Z169_08760 (A0A091JAW5)
  alpha-D-glucose = beta-D-glucose [RHEA:10264]
  alpha-D-galactose = beta-D-galactose [RHEA:28675]
Member: hexokinase (EC 2.7.1.1); glucokinase (EC 2.7.1.2). Genes: Z169_04122 (A0A091J3K5)
  D-glucose + ATP = D-glucose 6-phosphate + ADP + H(+) [RHEA:17825]
  a D-hexose + ATP = a D-hexose 6-phosphate + ADP + H(+) [RHEA:22740]
Member: hexokinase (EC 2.7.1.1); glucokinase (EC 2.7.1.2). Genes: Z169_04123 (A0A091J0A1), Z169_05222 (A0A091JGJ9)
  D-glucose + ATP = D-glucose 6-phosphate + ADP + H(+) [RHEA:17825]
  a D-hexose + ATP = a D-hexose 6-phosphate + ADP + H(+) [RHEA:22740]
  D-fructose + ATP = D-fructose 6-phosphate + ADP + H(+) [RHEA:16125]

Pathway: hexose metabolism (carbohydrate metabolism) in Egretta garzetta.
